(R)-pantothenate biosynthesis in Verticillium alfalfae VaMs.102

Class: Cofactor biosynthesis. Proteins placed by automatic annotation (unreviewed entries).

Sub-pathway: (R)-pantoate from 3-methyl-2-oxobutanoate
Step 1 of 2: 3-methyl-2-oxobutanoate hydroxymethyltransferase (EC 2.1.2.11). Genes: VDBG_08164 (C9STD9)
  (6R)-5,10-methylene-5,6,7,8-tetrahydrofolate + 3-methyl-2-oxobutanoate + H2O = 2-dehydropantoate + (6S)-5,6,7,8-tetrahydrofolate [RHEA:11824]

Sub-pathway: (R)-pantothenate from (R)-pantoate and beta-alanine
Step 1 of 1: pantoate--beta-alanine ligase (AMP-forming) (EC 6.3.2.1). Genes: VDBG_08373 (C9STV2)
  (R)-pantoate + beta-alanine + ATP = (R)-pantothenate + AMP + diphosphate + H(+) [RHEA:10912]
